One subsystem of EMBL GEMs Paenibacillus wynnii DSM 18334, a genome-scale metabolic model of Paenibacillus wynnii DSM 18334: 3 reactions and 2 genes.
The model file names no subsystems; reactions are grouped by the subsystem or pathway that their identifiers have in BiGG, VMH, KEGG or MetaCyc, so a group may be only a fragment of its pathway.

1. HPA permease
   H+ [periplasm] + 3 Hydroxyphenylacetic acid [periplasm] => H+ [cytosol] + 3 Hydroxyphenylacetic acid [cytosol]
   Genes: WP_036648953.1

2. HPA monooxygenase, EC 1.14.14.9
   H+ + NADH + O2 + 3 Hydroxyphenylacetic acid => H2O + NAD+ + 3-4-Dihydroxyphenylacetate  (cytosol)

3. Phenylacetic acid transport via outer membrane porin
   Phenylacetic acid [extracellular space] <=> Phenylacetic acid [periplasm]
   Genes: WP_036652763.1

Genes: WP_036648953.1, WP_036652763.1

Subsystem: Aromatic Acid Breakdown